Ligand: PRNP
Organism: Canis lupus familiaris
Protein name: Major prion protein

Receptors in cell-cell communication lists:
1. ADGRG6: listed by ConnectomeDB2025; inferred from the human pair; PMID 27501152
2. NCAM1: listed by ConnectomeDB2025; inferred from the human pair; PMID 11743735
3. NRP1: listed by ConnectomeDB2025; inferred from the human pair; PMID 15695515